Organism: Daucus carota
Source: PlantRegMap
Method: promoter scan with the factor's binding motif, no further support

Genes with the motif in their promoter (584):
DCAR_000258, DCAR_000582, DCAR_000607, DCAR_000633, DCAR_000642, DCAR_000671, DCAR_000693, DCAR_000729, DCAR_000761, DCAR_000890, DCAR_000899, DCAR_000926, DCAR_001034, DCAR_001307, DCAR_001375, DCAR_001451, DCAR_001493, DCAR_001526, DCAR_001599, DCAR_001645, DCAR_001651, DCAR_001670, DCAR_001671, DCAR_001745, DCAR_001763,
DCAR_001775, DCAR_001843, DCAR_001848, DCAR_001853, DCAR_001866, DCAR_001902, DCAR_001938, DCAR_002007, DCAR_002041, DCAR_002119, DCAR_002285, DCAR_002328, DCAR_002346, DCAR_002350, DCAR_002366, DCAR_002438, DCAR_002484, DCAR_002530, DCAR_002536, DCAR_002661, DCAR_002707, DCAR_002759, DCAR_002765, DCAR_002867, DCAR_002914,
DCAR_002924, DCAR_002930, DCAR_002940, DCAR_002975, DCAR_003025, DCAR_003115, DCAR_003133, DCAR_003147, DCAR_003153, DCAR_003306, DCAR_003432, DCAR_003497, DCAR_003549, DCAR_003601, DCAR_003611, DCAR_003651, DCAR_003681, DCAR_003723, DCAR_003755, DCAR_003960, DCAR_004053, DCAR_004128, DCAR_004240, DCAR_004243, DCAR_004252,
DCAR_004356, DCAR_004412, DCAR_004413, DCAR_004530, DCAR_004656, DCAR_004804, DCAR_004805, DCAR_004815, DCAR_004851, DCAR_004984, DCAR_004989, DCAR_005023, DCAR_005038, DCAR_005135, DCAR_005256, DCAR_005275, DCAR_005353, DCAR_005383, DCAR_005553, DCAR_005678, DCAR_005699, DCAR_005703, DCAR_005762, DCAR_005850, DCAR_006044,
DCAR_006109, DCAR_006123, DCAR_006178, DCAR_006224, DCAR_006289, DCAR_006298, DCAR_006449, DCAR_006480, DCAR_006504, DCAR_006540, DCAR_006675, DCAR_006689, DCAR_006731, DCAR_006759, DCAR_006846, DCAR_006848, DCAR_006987, DCAR_007057, DCAR_007169, DCAR_007242, DCAR_007288, DCAR_007292, DCAR_007316, DCAR_007348, DCAR_007378,
DCAR_007444, DCAR_007482, DCAR_007535, DCAR_007537, DCAR_007570, DCAR_007584, DCAR_007604, DCAR_007665, DCAR_007673, DCAR_007736, DCAR_007857, DCAR_007861, DCAR_007865, DCAR_007970, DCAR_007987, DCAR_008043, DCAR_008103, DCAR_008138, DCAR_008201, DCAR_008297, DCAR_008311, DCAR_008350, DCAR_008356, DCAR_008445, DCAR_008505,
DCAR_008569, DCAR_008605, DCAR_008833, DCAR_008903, DCAR_008995, DCAR_009023, DCAR_009043, DCAR_009065, DCAR_009321, DCAR_009391, DCAR_009401, DCAR_009412, DCAR_009428, DCAR_009431, DCAR_009534, DCAR_009591, DCAR_009619, DCAR_009692, DCAR_009704, DCAR_009708, DCAR_009728, DCAR_009790, DCAR_009989, DCAR_010185, DCAR_010191,
DCAR_010195, DCAR_010288, DCAR_010296, DCAR_010297, DCAR_010425, DCAR_010433, DCAR_010454, DCAR_010524, DCAR_010574, DCAR_010589, DCAR_010636, DCAR_010649, DCAR_010751, DCAR_010820, DCAR_010842, DCAR_010855, DCAR_011033, DCAR_011069, DCAR_011080, DCAR_011194, DCAR_011200, DCAR_011262, DCAR_011276, DCAR_011320, DCAR_011328,
DCAR_011351, DCAR_011445, DCAR_011517, DCAR_011683, DCAR_011761, DCAR_011811, DCAR_011831, DCAR_011835, DCAR_011929, DCAR_011944, DCAR_011954, DCAR_012054, DCAR_012079, DCAR_012242, DCAR_012364, DCAR_012367, DCAR_012387, DCAR_012402, DCAR_012485, DCAR_012489, DCAR_012511, DCAR_012666, DCAR_012683, DCAR_012729, DCAR_012781,
DCAR_012810, DCAR_012812, DCAR_012842, DCAR_012856, DCAR_012862, DCAR_012937, DCAR_013037, DCAR_013061, DCAR_013084, DCAR_013166, DCAR_013419, DCAR_013529, DCAR_013662, DCAR_013748, DCAR_013822, DCAR_013892, DCAR_013930, DCAR_013979, DCAR_014032, DCAR_014117, DCAR_014144, DCAR_014252, DCAR_014282, DCAR_014313, DCAR_014365,
DCAR_014403, DCAR_014466, DCAR_014488, DCAR_014522, DCAR_014592, DCAR_014622, DCAR_014656, DCAR_014935, DCAR_014968, DCAR_015064, DCAR_015098, DCAR_015210, DCAR_015278, DCAR_015282, DCAR_015288, DCAR_015399, DCAR_015402, DCAR_015405, DCAR_015417, DCAR_015538, DCAR_015630, DCAR_015646, DCAR_015658, DCAR_015694, DCAR_015728,
DCAR_015891, DCAR_015940, DCAR_015948, DCAR_015980, DCAR_015999, DCAR_016113, DCAR_016131, DCAR_016197, DCAR_016241, DCAR_016285, DCAR_016458, DCAR_016556, DCAR_016679, DCAR_016739, DCAR_016744, DCAR_016751, DCAR_016780, DCAR_016801, DCAR_016819, DCAR_016845, DCAR_016870, DCAR_016901, DCAR_016970, DCAR_016987, DCAR_016994,
DCAR_017015, DCAR_017051, DCAR_017180, DCAR_017237, DCAR_017238, DCAR_017255, DCAR_017319, DCAR_017360, DCAR_017382, DCAR_017388, DCAR_017396, DCAR_017403, DCAR_017411, DCAR_017443, DCAR_017472, DCAR_017585, DCAR_017635, DCAR_017720, DCAR_017952, DCAR_017956, DCAR_017970, DCAR_017974, DCAR_017979, DCAR_018037, DCAR_018186,
DCAR_018290, DCAR_018321, DCAR_018336, DCAR_018363, DCAR_018496, DCAR_018515, DCAR_018536, DCAR_018631, DCAR_018756, DCAR_019136, DCAR_019167, DCAR_019176, DCAR_019205, DCAR_019256, DCAR_019305, DCAR_019308, DCAR_019378, DCAR_019451, DCAR_019529, DCAR_019544, DCAR_019563, DCAR_019568, DCAR_019576, DCAR_019776, DCAR_019794,
DCAR_019810, DCAR_019864, DCAR_019867, DCAR_019916, DCAR_019925, DCAR_019946, DCAR_019961, DCAR_019975, DCAR_019979, DCAR_020009, DCAR_020033, DCAR_020046, DCAR_020073, DCAR_020090, DCAR_020110, DCAR_020124, DCAR_020165, DCAR_020261, DCAR_020288, DCAR_020319, DCAR_020320, DCAR_020339, DCAR_020358, DCAR_020443, DCAR_020551,
DCAR_020675, DCAR_020707, DCAR_020778, DCAR_020948, DCAR_021145, DCAR_021201, DCAR_021250, DCAR_021288, DCAR_021297, DCAR_021328, DCAR_021451, DCAR_021543, DCAR_021583, DCAR_021708, DCAR_021745, DCAR_021751, DCAR_021825, DCAR_021901, DCAR_021922, DCAR_021958, DCAR_022041, DCAR_022076, DCAR_022164, DCAR_022193, DCAR_022197,
DCAR_022199, DCAR_022202, DCAR_022204, DCAR_022206, DCAR_022208, DCAR_022210, DCAR_022212, DCAR_022214, DCAR_022216, DCAR_022219, DCAR_022221, DCAR_022223, DCAR_022239, DCAR_022241, DCAR_022333, DCAR_022462, DCAR_022470, DCAR_022487, DCAR_022565, DCAR_022583, DCAR_022628, DCAR_022662, DCAR_022693, DCAR_022700, DCAR_022764,
DCAR_022779, DCAR_022807, DCAR_022899, DCAR_022904, DCAR_023263, DCAR_023296, DCAR_023360, DCAR_023369, DCAR_023390, DCAR_023458, DCAR_023615, DCAR_023653, DCAR_023907, DCAR_023985, DCAR_024000, DCAR_024022, DCAR_024171, DCAR_024189, DCAR_024245, DCAR_024252, DCAR_024256, DCAR_024306, DCAR_024365, DCAR_024399, DCAR_024421,
DCAR_024427, DCAR_024463, DCAR_024478, DCAR_024539, DCAR_024574, DCAR_024575, DCAR_024587, DCAR_024813, DCAR_024814, DCAR_024831, DCAR_024857, DCAR_024965, DCAR_024969, DCAR_025152, DCAR_025196, DCAR_025274, DCAR_025355, DCAR_025401, DCAR_025474, DCAR_025488, DCAR_025518, DCAR_025540, DCAR_025550, DCAR_025713, DCAR_025768,
DCAR_025769, DCAR_025828, DCAR_025884, DCAR_025902, DCAR_025915, DCAR_025917, DCAR_025936, DCAR_025985, DCAR_025998, DCAR_026058, DCAR_026083, DCAR_026103, DCAR_026247, DCAR_026264, DCAR_026307, DCAR_026375, DCAR_026414, DCAR_026421, DCAR_026588, DCAR_026660, DCAR_026661, DCAR_026672, DCAR_026736, DCAR_026835, DCAR_026905,
DCAR_026958, DCAR_027025, DCAR_027146, DCAR_027180, DCAR_027218, DCAR_027396, DCAR_027420, DCAR_027428, DCAR_027657, DCAR_027702, DCAR_027726, DCAR_027778, DCAR_027791, DCAR_027795, DCAR_028029, DCAR_028043, DCAR_028160, DCAR_028201, DCAR_028276, DCAR_028328, DCAR_028345, DCAR_028346, DCAR_028443, DCAR_028447, DCAR_028557,
DCAR_028561, DCAR_028696, DCAR_028700, DCAR_028766, DCAR_028831, DCAR_028910, DCAR_028915, DCAR_029049, DCAR_029186, DCAR_029199, DCAR_029211, DCAR_029214, DCAR_029222, DCAR_029229, DCAR_029231, DCAR_029287, DCAR_029333, DCAR_029378, DCAR_029573, DCAR_029705, DCAR_029727, DCAR_029881, DCAR_029886, DCAR_029917, DCAR_030025,
DCAR_030131, DCAR_030183, DCAR_030204, DCAR_030226, DCAR_030227, DCAR_030245, DCAR_030302, DCAR_030309, DCAR_030389, DCAR_030396, DCAR_030440, DCAR_030442, DCAR_030538, DCAR_030541, DCAR_030687, DCAR_030739, DCAR_030760, DCAR_030851, DCAR_030918, DCAR_030962, DCAR_031013, DCAR_031146, DCAR_031193, DCAR_031195, DCAR_031434,
DCAR_031888, DCAR_031992, DCAR_032025, DCAR_032040, DCAR_032193, DCAR_032204, DCAR_032251, DCAR_032302, DCAR_032355

Regulon: DCAR_002896 targets
